RNA processing > RNA modification > tRNA methylation > TRM9-TRM112 tRNA uridine-methyltransferase complex
Triticum dicoccoides, MapMan bin assignment (PLAZA 5.0)

Identifier: 16.5.7.4
Parent bin: RNA processing > RNA modification > tRNA methylation
Child terms with annotated genes: RNA processing > RNA modification > tRNA methylation > TRM9-TRM112 tRNA uridine-methyltransferase complex > component TRM9 (2); RNA processing > RNA modification > tRNA methylation > TRM9-TRM112 tRNA uridine-methyltransferase complex > component TRM112 (2)

RNA processing > RNA modification > tRNA methylation > TRM9-TRM112 tRNA uridine-methyltransferase complex > component TRM9 (2):
- LOC119317833 (tRNA (carboxymethyluridine(34)-5-O)-methyltransferase-like)
- LOC119324975 (tRNA (carboxymethyluridine(34)-5-O)-methyltransferase-like)

RNA processing > RNA modification > tRNA methylation > TRM9-TRM112 tRNA uridine-methyltransferase complex > component TRM112 (2):
- LOC119353752 (multifunctional methyltransferase subunit TRM112 homolog A-like)
- LOC119362930 (multifunctional methyltransferase subunit TRM112 homolog A-like)
